RNA polymerase in Sulfuriflexus mobilis aks1

Genome GCF_003967195.1 (Gammaproteobacteria); 8 of 16 orthologous groups present.

- RpoA, DNA-directed RNA polymerase, alpha subunit/40 kD subunit (COG0202): EL386_RS11710 (WP_126456421.1, 333 aa)
- RpoB, DNA-directed RNA polymerase, beta subunit/140 kD subunit (COG0085): EL386_RS11870 (WP_126456459.1, 1357 aa)
- RpoC, DNA-directed RNA polymerase, beta' subunit/160 kD subunit (COG0086): EL386_RS11865 (WP_126456458.1, 1403 aa)
- RpoD, DNA-directed RNA polymerase, sigma subunit (sigma70/sigma32) (COG0568): EL386_RS01105 (WP_126452445.1, 283 aa), EL386_RS09160 (WP_126455515.1, 355 aa), EL386_RS14905 (WP_126457393.1, 609 aa)
- RpoE, DNA-directed RNA polymerase specialized sigma subunit, sigma24 family (COG1595): EL386_RS02285 (WP_126452882.1, 231 aa), EL386_RS05750 (WP_126454307.1, 181 aa), EL386_RS06310 (WP_172597642.1, 180 aa), EL386_RS09065 (WP_126455478.1, 197 aa), EL386_RS14320 (WP_126456903.1, 182 aa), EL386_RS14845 (WP_172597751.1, 193 aa)
- RpoN, DNA-directed RNA polymerase specialized sigma subunit, sigma54 homolog (COG1508): EL386_RS03315 (WP_126453387.1, 492 aa)
- RpoZ, DNA-directed RNA polymerase, subunit K/omega (COG1758): EL386_RS00960 (WP_126452388.1, 96 aa)
- FliA, DNA-directed RNA polymerase specialized sigma subunit (COG1191): EL386_RS04410 (WP_126453810.1, 243 aa), EL386_RS05805 (WP_126454325.1, 249 aa)
Not found in this genome: RpoE (COG3343), RpoEps (COG5503), RpoF (COG1460), RPB5 (COG2012), RPB7 (COG1095), RPB9 (COG1594), RPB11 (COG1761), RPC10 (COG1996)
